Protoheme biosynthesis in Agromyces seonyuensis

Class: Porphyrin-containing compound metabolism. Proteins placed by automatic annotation (unreviewed entries).

Member: coproporphyrin ferrochelatase (EC 4.99.1.9). Genes: cpfC (GB864_08385, A0A6I4NWA4)
  Fe-coproporphyrin III + 2 H(+) = coproporphyrin III + Fe(2+) [RHEA:49572]
